Gut microbiome atlas model msp_0566: Riboflavin metabolism
Organism: unclassified Clostridiales 5 (metagenomic species pangenome msp_0566)
3 reactions.
The model file names no subsystems; reactions are grouped by the subsystem or pathway that their identifiers have in BiGG, VMH, KEGG or MetaCyc, so a group may be only a fragment of its pathway.

- ATP + Riboflavin -> ADP + FMN in the cytosol. ATP:riboflavin 5'-phosphotransferase (EC 2.7.1.26), no gene assigned.
- ATP + FMN -> PPi + FAD in the cytosol. ATP:FMN adenylyltransferase (EC 2.7.7.2), no gene assigned.
- H2O + 5-Amino-6--5-phosphoribitylaminouracil -> Phosphate + H+ + 4--1-D-Ribitylamino-5-aminouracil in the cytosol. pyrimidine phosphatase (EC 3.1.3.-), no gene assigned.